Glycerolipid metabolism - Actinobacillus genomosp. 1
KEGG pathway agp00561
Organism: Actinobacillus genomosp. 1 (Prokaryotes > Bacteria > other Gammaproteobacteria > Actinobacillus)
Derived from the reference map by orthology, which does not show that the pathway is active here.
Class: Metabolism > Lipid metabolism

Reactions
* sn-Glycerol 3-phosphate => 1-Acyl-sn-glycerol 3-phosphate. sn-Glycerol 3-phosphate + Acyl-CoA <=> 1-Acyl-sn-glycerol 3-phosphate + CoA (R00851, EC 2.3.1.15). Catalysed by glycerol-3-phosphate O-acyltransferase: plsB (NYR63_05755).
* 1-Acyl-sn-glycerol 3-phosphate => Phosphatidate. Phosphatidate + CoA <=> 1-Acyl-sn-glycerol 3-phosphate + Acyl-CoA (R02241, EC 2.3.1.51). Catalysed by 1-acyl-sn-glycerol-3-phosphate acyltransferase: NYR63_08065.
* Glycerol => sn-Glycerol 3-phosphate. ATP + Glycerol <=> ADP + sn-Glycerol 3-phosphate (R00847, EC 2.7.1.30). Catalysed by glycerol kinase: glpK (NYR63_02050).
* Acyl phosphate + sn-Glycerol 3-phosphate => 1-Acyl-sn-glycerol 3-phosphate. Acyl phosphate + sn-Glycerol 3-phosphate <=> 1-Acyl-sn-glycerol 3-phosphate + Orthophosphate (R12241, EC 2.3.1.275). Catalysed by acyl phosphate:glycerol-3-phosphate acyltransferase: plsY (NYR63_07135).
* 1,2-Diacyl-sn-glycerol => Phosphatidate. ATP + 1,2-Diacyl-sn-glycerol <=> ADP + Phosphatidate (R02240, EC 2.7.1.107). Catalysed by diacylglycerol kinase (ATP): NYR63_04035.
* Glycerone => Glycerone phosphate. Phosphoenolpyruvate + Glycerone <=> Pyruvate + Glycerone phosphate (R01012, EC 2.7.1.121). Catalysed by phosphoenolpyruvate---glycerone phosphotransferase subunit DhaK: dhaK (NYR63_00445); phosphoenolpyruvate---glycerone phosphotransferase subunit DhaL: dhaL (NYR63_00440); phosphoenolpyruvate---glycerone phosphotransferase subunit DhaM: dhaM (NYR63_00435).
* D-Glyceraldehyde <=> D-Glycerate. D-Glyceraldehyde + NAD+ + H2O <=> D-Glycerate + NADH + H+ (R01752, EC 1.2.1.3). Catalysed by aldehyde dehydrogenase (NAD+): NYR63_11070.
* D-Glycerate => 2-Phospho-D-glycerate. D-Glycerate + ATP <=> 2-Phospho-D-glycerate + ADP (R08572, EC 2.7.1.165). Catalysed by glycerate 2-kinase: NYR63_00735.
* Glycerol <=> D-Glyceraldehyde. Glycerol + NADP+ <=> D-Glyceraldehyde + NADPH + H+ (R01041, EC 1.1.1.2). Catalysed by alcohol dehydrogenase (NADP+): NYR63_10985.
* Acyl-[acyl-carrier protein] => Acyl phosphate. Acyl-[acyl-carrier protein] + Orthophosphate <=> Acyl phosphate + Acyl-carrier protein (R12240, EC 2.3.1.274). Catalysed by phosphate acyltransferase: plsX (NYR63_07420).
